# Taurine and hypotaurine metabolism - Iodobacter fluviatilis
KEGG pathway ifl00430
Organism: Iodobacter fluviatilis (Prokaryotes > Bacteria > Betaproteobacteria > Iodobacter)
The steps and any description are KEGG's general ones. This genome's genes are matched to them by orthology.
Only part of this genome's gene assignments is listed here.
Class: Metabolism > Metabolism of other amino acids

Phosphate acetyltransferase-acetate kinase pathway, acetyl-CoA => acetate (module M00579, complete in this genome):
1. Acetyl-CoA <=> Acetyl phosphate. Acetyl-CoA + Orthophosphate <=> CoA + Acetyl phosphate (R00230, EC 2.3.1.8). Catalysed by phosphate acetyltransferase: C1H71_19105.
2. Acetyl phosphate <=> Acetate. ATP + Acetate <=> ADP + Acetyl phosphate (R00315, EC 2.7.2.1). Catalysed by acetate kinase: C1H71_07780, C1H71_08175.

Further reactions:
L-Glutamate => 2-Oxoglutarate. L-Glutamate + NAD+ + H2O <=> 2-Oxoglutarate + Ammonia + NADH + H+ (R00243, EC 1.4.1.2). Catalysed by glutamate dehydrogenase: C1H71_18490.
Taurine => 5-L-Glutamyl-taurine. (5-L-Glutamyl)-peptide + Taurine <=> Peptide + 5-L-Glutamyl-taurine (R01687, EC 2.3.2.2). Catalysed by gamma-glutamyltranspeptidase / glutathione hydrolase: ggt (C1H71_17685).

Modules complete in this genome:
Phosphate acetyltransferase-acetate kinase pathway, acetyl-CoA => acetate (M00579)
